Staphyloxanthin biosynthesis in Thiorhodococcus mannitoliphagus

Class: Carotenoid biosynthesis. Proteins placed by automatic annotation (unreviewed entries).

Other members. Genes: G3480_11830 (A0A6P1DUX2)
